Pathway: Fanconi anemia pathway - Octopus bimaculoides (California two-spot octopus)
KEGG pathway obi03460
Organism: Octopus bimaculoides (California two-spot octopus) (Eukaryotes > Animals > other Protostomes > Mollusks)
The steps and any description are KEGG's general ones. This genome's genes are matched to them by orthology.
Class: Genetic Information Processing > Replication and repair

The Fanconi anemia pathway is required for the efficient repair of damaged DNA, especially interstrand cross-links (ICLs). DNA ICL is directly recognized by FANCM and associated proteins, that recruit the FA core complex. The FA core complex monoubiquitinates FANCD2 and FANCI. The monoubiquitinated FANCD2/FANCI becomes an active form and interacts with a series of DNA repair proteins and facilitates downstream repair pathways. Fanconi anemia is caused by mutations in one of at least 13 FA genes and is characterized by congenital growth abnormalities, bone marrow failure and cancer predisposition.

Interactions and regulation (reference wiring, genes placed by orthology):
* The complex of 106879604 [ATRIP] + 106868981 [ATR] phosphorylates 106883959 [FANCA], 106879875 [FANCG] and 106870749 [FANCI].
* The complex of 106878488 [USP1] + 106880026 [WDR48] inhibits 106880838 [FANCL].
* 106876979 [FAAP24] binds 106877337 [TELO2].
* 106877337 [TELO2] activates 106868981 [ATR].
* 106868981 [ATR] phosphorylates 106871917 [BRCA1].
* The complex of 106879875 [FANCG] + 106880838 [FANCL] + 106876609 [FAAP100] + 106883959 [FANCA] + 106881553 [FANCB] + 106878276 [UBE2T] + 106876979 [FAAP24] + 106873583 [FANCE] + 106871123 [FANCF] ubiquitinates 106870749 [FANCI] and 106877317 [FANCD2].
* 106877317 [FANCD2] activates 106876073 [BRCA2] and 106868099 [FAN1].
* 106876073 [BRCA2] activates 106873467 [RAD51].
* 106868099 [FAN1] activates the complex of 106870854 [MLH1] + 106867657 [PMS2].
* The complex of 106882766 [BLM] + 106879797 [RMI1] + 106877891 [RMI2] + 106871905 [TOP3]/106881787 [TOP3] binds 106876043 [RFA1]/106871444 [RFA2]/106877456 [RPA3].
* 106871478 [BRIP1] binds 106876073 [BRCA2].
* 106871478 [BRIP1] activates the complex of 106870854 [MLH1] + 106867657 [PMS2].
* 106876073 [BRCA2] activates 106880674 [RAD51L2].

Genes:
* 106879604: serine-rich adhesin for platelets isoform X1 [K10905]
* 106868981: serine/threonine-protein kinase ATR [K06640; EC 2.7.11.1]
* 106876979: Fanconi anemia core complex-associated protein 24 [K10898]
* 106877337: telomere length regulation protein TEL2 homolog [K11137]
* 106876609: uncharacterized protein LOC106876609 isoform X1 [K10993]
* 106883959: Fanconi anemia group A protein [K10888]
* 106881553: uncharacterized protein LOC106881553 [K10889]
* 106873583: uncharacterized protein LOC106873583 [K10892]
* 106871123: uncharacterized protein LOC106871123 isoform X1 [K10893]
* 106879875: uncharacterized protein LOC106879875 isoform X1 [K10894]
* 106880838: E3 ubiquitin-protein ligase FANCL isoform X1 [K10606; EC 2.3.2.27]
* 106880026: WD repeat-containing protein 48 isoform X1 [K15361]
* 106878488: serine-rich adhesin for platelets [K11832; EC 3.4.19.12]
* 106878276: ubiquitin-conjugating enzyme E2 T [K13960; EC 2.3.2.23]
* 106870749: Fanconi anemia group I protein isoform X1 [K10895]
* 106877317: Fanconi anemia group D2 protein [K10891]
* 106876073: breast cancer type 2 susceptibility protein [K08775]
* 106880674: DNA repair protein RAD51 homolog 3 isoform X1 [K10870]
* 106873467: DNA repair protein RAD51 homolog 1 [K04482]
* 106871917: uncharacterized protein LOC106871917 isoform X1 [K10605; EC 2.3.2.27]
* 106871478: Fanconi anemia group J protein homolog [K15362; EC 5.6.2.3]
* 106868099: fanconi-associated nuclease 1 [K15363; EC 3.1.21.-, 3.1.4.1]
* 106870854: DNA mismatch repair protein Mlh1 [K08734]
* 106867657: mismatch repair endonuclease PMS2 [K10858]
* 106877472: DNA repair protein Rev1 [K03515; EC 2.7.7.-]
* 106880516: DNA polymerase zeta catalytic subunit [K02350; EC 2.7.7.7]
* 106884393: DNA polymerase eta [K03509; EC 2.7.7.7]
* 106874111: uncharacterized protein LOC106874111 isoform X1 [K03511; EC 2.7.7.7]
* 106879797: recQ-mediated genome instability protein 1 isoform X1 [K10990]
* 106877891: recQ-mediated genome instability protein 2 [K15365]
* 106871905: DNA topoisomerase 3-beta-1 isoform X1 [K03165; EC 5.6.2.1]
* 106881787: DNA topoisomerase 3-alpha [K03165; EC 5.6.2.1]
* 106882766: recQ-like DNA helicase BLM [K10901; EC 5.6.2.4]
* 106876043: replication protein A 70 kDa DNA-binding subunit [K07466]
* 106871444: replication protein A 32 kDa subunit isoform X1 [K10739]
* 106877456: replication protein A 14 kDa subunit [K10740]
* 106879193: crossover junction endonuclease MUS81 isoform X1 [K08991; EC 3.1.22.-]
* 106875792: crossover junction endonuclease EME1 [K10882; EC 3.1.22.-]
* 106870199: DNA repair endonuclease XPF [K10848; EC 3.1.-.-]
* 106871903: DNA excision repair protein ERCC-1 isoform X1 [K10849]
* 106870343: structure-specific endonuclease subunit slx1 isoform X2 [K15078; EC 3.6.1.-]
* 106874885: uncharacterized protein LOC106874885 [K10484]
